AMP biosynthesis via salvage pathway in Asticcacaulis benevestitus DSM 16100 = ATCC BAA-896

Class: Purine metabolism. Proteins placed by automatic annotation (unreviewed entries).

Sub-pathway: AMP from ADP
Step 1 of 1: adenylate kinase (EC 2.7.4.3). Genes: adk (ABENE_19825, V4PA50)
  AMP + ATP = 2 ADP [RHEA:12973]
